A KEGG organism pathway
Organism: Biomaibacter acetigenes (Prokaryotes > Bacteria > Clostridia > Biomaibacter)
Genes are placed on KEGG's reference pathway by orthology. The organism may not use every step.

Reactions:
D-Glucose 1-phosphate => dTDP-glucose. dTTP + D-Glucose 1-phosphate <=> Diphosphate + dTDP-glucose (R02328, EC 2.7.7.24). Catalysed by glucose-1-phosphate thymidylyltransferase: D2962_04295, D2962_13305.
dTDP-glucose => dTDP-4-oxo-6-deoxy-D-glucose. dTDP-glucose <=> dTDP-4-oxo-6-deoxy-D-glucose + H2O (R06513, EC 4.2.1.46). Catalysed by dTDP-glucose 4,6-dehydratase: rfbB (D2962_04305).

Compounds on the reference map, across all species:
D-Glucose 1-phosphate; dTDP-glucose; dTDP-4-amino-4,6-dideoxy-D-glucose; Acarbose; dTDP-4-oxo-6-deoxy-D-glucose; Validamycin A; 2-epi-5-epi-Valiolone; 2-epi-5-epi-Valiolone 7-phosphate; 5-epi-Valiolone 7-phosphate; 5-epi-Valiolone; 2-Keto-5-epi-valiolone; Valienone; Valienone 7-phosphate; Salbostatin; Cetoniacytone A; Validoxylamine A; alpha-D-Sedoheptulopyranose 7-phosphate; Acarbose 7IV-phosphate; 5-epi-Valiolol 7-phosphate; 1-epi-Valienol 7-phosphate; 1,7-Diphospho-1-epi-valienol; NDP-1-epi-valienol 7-phosphate; dTDP-acarviose-7-phosphate; 1-epi-Valienol 1-phosphate; NDP-1-epi-valienol; Salbostatin 6'-phosphate; Validamine 7-phosphate; Validone 7-phosphate; Validoxylamine A 7'-phosphate; 2-Amino-5-epi-valiolone; 2-Aminovalienone; Cetoniacytone B; Validamycin B; Valienol 1-phosphate; GDP-valienol; Valienol 7-phosphate

The pathway described above: Acarbose and validamycin biosynthesis - Biomaibacter acetigenes
KEGG pathway bacg00525
Class: Metabolism > Biosynthesis of other secondary metabolites

Related pathways:
Pentose phosphate pathway; Amino sugar and nucleotide sugar metabolism
